Organism: Leptospira harrisiae. Proteins placed by automatic annotation (unreviewed entries).

Member: preQ1 synthase (EC 1.7.1.13). Genes: queF (CH364_06980, A0A2N0ANN5)
  7-aminomethyl-7-carbaguanine + 2 NADP(+) = 7-cyano-7-carbaguanine + 2 NADPH + 3 H(+) [RHEA:13409]
Member: tRNA-guanosine(34) preQ1 transglycosylase (EC 2.4.2.29). Genes: tgt (CH364_12160, A0A2N0AIH6)
  7-aminomethyl-7-carbaguanine + guanosine(34) in tRNA = 7-aminomethyl-7-carbaguanosine(34) in tRNA + guanine [RHEA:24104]
Member: S-adenosylmethionine:tRNA ribosyltransferase-isomerase (EC 2.4.99.17). Genes: queA (CH364_16590, A0A2N0AG71)
  7-aminomethyl-7-carbaguanosine(34) in tRNA + S-adenosyl-L-methionine = epoxyqueuosine(34) in tRNA + adenine + L-methionine + 2 H(+) [RHEA:32155]

Pathway: tRNA-queuosine biosynthesis (trna modification) in Leptospira harrisiae.
